Photosynthesis > photophosphorylation > photosystem II > photosynthetic acclimation > regulatory phosphorylation > phosphatase (PBCP)
Actinidia chinensis, MapMan bin assignment (PLAZA 5.0)

Identifier: 1.1.1.5.1.4
Parent bin: Photosynthesis > photophosphorylation > photosystem II > photosynthetic acclimation > regulatory phosphorylation

Genes assigned to this bin (1):
- Actinidia32615
